Riboflavin biosynthesis in Halorhabdus utahensis DSM 12940

Class: Cofactor biosynthesis. Proteins placed by automatic annotation (unreviewed entries).

Sub-pathway: 2-hydroxy-3-oxobutyl phosphate from D-ribulose 5-phosphate
Step 1 of 1: 3,4-dihydroxy-2-butanone-4-phosphate synthase (EC 4.1.99.12); GTP cyclohydrolase II (EC 3.5.4.25). Genes: ribB (Huta_2029, C7NTK7)
  D-ribulose 5-phosphate = (2S)-2-hydroxy-3-oxobutyl phosphate + formate + H(+) [RHEA:18457]
  GTP + 4 H2O = 2,5-diamino-6-hydroxy-4-(5-phosphoribosylamino)-pyrimidine + formate + 2 phosphate + 3 H(+) [RHEA:23704]

Sub-pathway: riboflavin from 2-hydroxy-3-oxobutyl phosphate and 5-amino-6-(D-ribitylamino)uracil
Step 1 of 2: 6,7-dimethyl-8-ribityllumazine synthase (EC 2.5.1.78). Genes: ribH (Huta_2028, C7NTK6)
  (2S)-2-hydroxy-3-oxobutyl phosphate + 5-amino-6-(D-ribitylamino)uracil = 6,7-dimethyl-8-(1-D-ribityl)lumazine + phosphate + 2 H2O + H(+) [RHEA:26152]

Not placed at a step:
Member: 2,5-diamino-6-(ribosylamino)-4(3H)-pyrimidinone 5'-phosphate reductase (EC 1.1.1.302). Genes: Huta_0543 (C7NSR9)
  2,5-diamino-6-(1-D-ribitylamino)pyrimidin-4(3H)-one 5'-phosphate + NAD(+) = 2,5-diamino-6-(1-D-ribosylamino)pyrimidin-4(3H)-one 5'-phosphate + NADH + H(+) [RHEA:27274]
  2,5-diamino-6-(1-D-ribitylamino)pyrimidin-4(3H)-one 5'-phosphate + NADP(+) = 2,5-diamino-6-(1-D-ribosylamino)pyrimidin-4(3H)-one 5'-phosphate + NADPH + H(+) [RHEA:27278]
